Organism: Pseudomonas fluorescens SBW25
Source: PFLU216595Cyc 22.5 (computationally predicted pathway/genome database)

Reaction steps:
1. succinyl-CoA + 3-oxoadipate => succinate + 3-oxoadipyl-CoA (EC 2.8.3.6)
   enzyme: 3-oxoadipate--succinyl-CoA transferase subunit A, encoded by PFLU_RS06725
   enzyme: 3-oxoadipate--succinyl-CoA transferase, encoded by PFLU_RS06730
2. 3-oxoadipyl-CoA + coenzyme A => succinyl-CoA + acetyl-CoA (EC 2.3.1.174)
   enzyme: β-ketoadipyl-CoA thiolase, encoded by pcaF (PFLU_RS06735); evidence: computational, PMID 15189570

Genes (3): PFLU_RS06725, PFLU_RS06730, pcaF

The pathway described above is: 3-oxoadipate degradation

Identifier: PWY-2361
Synonyms: β-ketoadipate degradation
Pathway class: Carboxylate Degradation
Part of: aromatic compounds degradation via β-ketoadipate; catechol degradation III (ortho-cleavage pathway)
Linked pathways: acetyl-CoA -> TCA cycle I (prokaryotic)
Evidence: computational
